Pyrimidine biosynthesis in Labilithrix luteola DSM 27648

Genome GCF_001263205.1 (Myxococcota); 9 of 10 orthologous groups present.

- PyrB, Asparta (COG0540; Hte carbamoyltransferase, catalytic subunit): AKJ09_RS36790 (WP_146652518.1, 310 aa)
- AllB, Dihydroorotase (COG0044; EC 3.5.2.3): AKJ09_RS27420 (WP_146650771.1, 463 aa), AKJ09_RS39290 (WP_146652965.1, 466 aa), AKJ09_RS40190 (WP_146653126.1, 437 aa)
- PyrD, Dihydroorotate dehydrogenase (COG0167; EC 1.3.5.2): AKJ09_RS19635 (WP_146648728.1, 369 aa), AKJ09_RS40650 (WP_146653212.1, 481 aa)
- PyrE, Orotate phosphoribosyltransferase (COG0461; EC 2.4.2.10): AKJ09_RS18210 (WP_146648471.1, 184 aa)
- PyrF, Orotidine-5'-phosphate decarboxylase (COG0284; EC 4.1.1.23): AKJ09_RS38510 (WP_240488755.1, 256 aa)
- Adk, Adenylate kinase (COG0563; EC 2.7.4.3): AKJ09_RS00900 (WP_146645184.1, 208 aa), AKJ09_RS50320 (WP_169928648.1, 182 aa)
- PyrH, Uridylate kinase (COG0528; EC 2.7.4.22): AKJ09_RS15635 (WP_146648001.1, 264 aa)
- Ndk, Nucleoside diphosphate kinase (COG0105; EC 2.7.4.6): AKJ09_RS47125 (WP_146654414.1, 143 aa)
- PyrG, CTP synthase (UTP-ammonia lyase) (COG0504; EC 6.3.4.2): AKJ09_RS00480 (WP_146645015.1, 554 aa)
Not found in this genome: PyrC (COG0418)
